EMBL GEMs Oenococcus oeni PSU 1: Anaplerotic Reactions
Organism: Oenococcus oeni PSU 1
4 reactions and 4 genes.
The model file names no subsystems; reactions are grouped by the subsystem or pathway that their identifiers have in BiGG, VMH, KEGG or MetaCyc, so a group may be only a fragment of its pathway.

1. Malic enzyme (NAD) (ME1), EC 1.1.1.39
   L-Malate + NAD+ => CO2 + NADH + Pyruvate  (cytosol)
   Genes: WP_002823502.1 or WP_011677457.1

2. Malic enzyme (NADP) (ME2), EC 1.1.1.40
   L-Malate + NADP+ => CO2 + NADPH + Pyruvate  (cytosol)
   Genes: WP_011677457.1

3. Inorganic diphosphatase (PPA), EC 3.6.1.1
   H2O + Diphosphate => H+ + 2 Phosphate  (cytosol)
   Genes: WP_002816531.1 or J3U91_RS05245

4. Inorganic triphosphatase (PPA2), EC 3.6.1.25
   H2O + Inorganic triphosphate => H+ + Phosphate + Diphosphate  (cytosol)
   Genes: WP_002816531.1